Organism: Kyrpidia tusciae DSM 2912. Proteins placed by automatic annotation (unreviewed entries).

Sub-pathway: 1-deoxy-D-xylulose 5-phosphate from D-glyceraldehyde 3-phosphate and pyruvate
Step 1 of 1: 1-deoxy-D-xylulose-5-phosphate synthase (EC 2.2.1.7). Genes: dxs (Btus_0740, D5WV92)
  D-glyceraldehyde 3-phosphate + pyruvate + H(+) = 1-deoxy-D-xylulose 5-phosphate + CO2 [RHEA:12605]

Pathway: 1-deoxy-D-xylulose 5-phosphate biosynthesis (metabolic intermediate biosynthesis) in Kyrpidia tusciae DSM 2912.
